Organism: Pyrus bretschneideri
Source: PlantRegMap
Method: promoter motif matches that lie in conserved elements or pass the FunTFBS conservation filter

Targets with a functional binding site (FunTFBS) (403):
Pbr038869.1, Pbr016310.4, Pbr011135.1, Pbr027478.1, Pbr036647.1, Pbr029382.1, Pbr015250.1, Pbr031283.1, Pbr005982.2, Pbr005760.1, Pbr038834.1, Pbr019181.1, Pbr040873.1, Pbr042315.1, Pbr042397.1, Pbr032586.1, Pbr001864.1, Pbr025444.1, Pbr010367.1, Pbr010332.1, Pbr038856.1, Pbr023446.1, Pbr013188.1, Pbr030926.1, Pbr030124.1,
Pbr036057.1, Pbr041681.1, Pbr016551.1, Pbr016827.1, Pbr001646.1, Pbr032834.1, Pbr014300.1, Pbr018025.1, Pbr031299.1, Pbr000622.1, Pbr026746.1, Pbr027347.1, Pbr017465.1, Pbr003705.1, Pbr004319.1, Pbr024586.1, Pbr036386.1, Pbr034796.1, Pbr009305.1, Pbr033541.1, Pbr006059.2, Pbr036975.1, Pbr008868.1, Pbr001724.1, Pbr004165.1,
Pbr006698.1, Pbr006131.1, Pbr012595.3, Pbr039349.1, Pbr028340.1, Pbr017581.1, Pbr029315.1, Pbr026751.1, Pbr001675.1, Pbr015422.1, Pbr004361.1, Pbr012647.1, Pbr011399.1, Pbr020714.1, Pbr025470.1, Pbr000530.1, Pbr021821.1, Pbr002199.1, Pbr014528.1, Pbr006167.1, Pbr010318.1, Pbr022075.1, Pbr029755.1, Pbr031183.1, Pbr031285.1,
Pbr008411.1, Pbr039726.1, Pbr010115.1, Pbr025185.1, Pbr007875.1, Pbr026290.2, Pbr025695.1, Pbr012822.1, Pbr013586.1, Pbr026761.1, Pbr022120.1, Pbr019391.1, Pbr013039.1, Pbr008346.1, Pbr019085.1, Pbr022343.1, Pbr030501.1, Pbr036726.1, Pbr038979.2, Pbr023807.1, Pbr015906.1, Pbr013297.1, Pbr025181.1, Pbr024993.1, Pbr034367.1,
Pbr002333.1, Pbr019989.1, Pbr019116.1, Pbr038436.1, Pbr023068.1, Pbr026810.1, Pbr033329.1, Pbr042676.1, Pbr026168.1, Pbr036878.1, Pbr011601.1, Pbr027783.1, Pbr013255.1, Pbr026597.1, Pbr025746.1, Pbr029646.1, Pbr034016.1, Pbr025597.1, Pbr031967.1, Pbr038466.1, Pbr033820.1, Pbr000396.1, Pbr009096.1, Pbr030407.1, Pbr017762.1,
Pbr031635.1, Pbr017569.1, Pbr005966.1, Pbr032568.1, Pbr007486.1, Pbr005887.1, Pbr013050.1, Pbr015929.1, Pbr026080.1, Pbr039770.1, Pbr006876.1, Pbr025259.1, Pbr018652.1, Pbr020168.1, Pbr035217.1, Pbr010905.1, Pbr039609.1, Pbr018464.1, Pbr023683.1, Pbr029505.1, Pbr004083.1, Pbr012187.1, Pbr039967.1, Pbr014372.1, Pbr042728.1,
Pbr016995.1, Pbr014463.1, Pbr023125.1, Pbr032484.1, Pbr020339.1, Pbr006705.1, Pbr019135.1, Pbr020595.1, Pbr033185.1, Pbr015226.1, Pbr033511.1, Pbr017165.1, Pbr023522.1, Pbr021850.1, Pbr019187.1, Pbr039796.1, Pbr032492.1, Pbr027674.1, Pbr036071.1, Pbr032768.1, Pbr035270.1, Pbr040689.1, Pbr009285.1, Pbr023234.1, Pbr039276.1,
Pbr016462.1, Pbr004970.1, Pbr002740.1, Pbr011747.1, Pbr003831.1, Pbr042532.1, Pbr019293.1, Pbr000828.1, Pbr034943.1, Pbr037112.1, Pbr009823.1, Pbr032698.1, Pbr028484.1, Pbr005472.1, Pbr042685.1, Pbr032876.1, Pbr021230.1, Pbr008537.1, Pbr000517.1, Pbr008837.1, Pbr011469.1, Pbr033650.1, Pbr014867.1, Pbr040059.1, Pbr011876.1,
Pbr031280.1, Pbr008246.1, Pbr023828.1, Pbr004921.1, Pbr012981.1, Pbr038546.1, Pbr011991.1, Pbr031491.1, Pbr014500.1, Pbr036441.1, Pbr035216.1, Pbr037470.1, Pbr031882.2, Pbr026257.1, Pbr013470.1, Pbr014071.1, Pbr029122.1, Pbr038561.1, Pbr029927.2, Pbr032909.1, Pbr036874.1, Pbr023651.1, Pbr039748.1, Pbr023210.1, Pbr017700.1,
Pbr026956.1, Pbr000081.1, Pbr038166.1, Pbr020045.1, Pbr028138.1, Pbr015143.1, Pbr004530.1, Pbr041519.1, Pbr015791.1, Pbr006844.1, Pbr029449.1, Pbr019091.1, Pbr004096.1, Pbr016308.1, Pbr020258.1, Pbr028691.1, Pbr029399.1, Pbr019406.1, Pbr009670.1, Pbr011792.1, Pbr036075.1, Pbr006380.1, Pbr009529.1, Pbr032826.1, Pbr034100.1,
Pbr002668.1, Pbr023353.1, Pbr026939.1, Pbr033804.1, Pbr006215.1, Pbr035859.1, Pbr013453.1, Pbr004931.1, Pbr042894.1, Pbr016125.1, Pbr030940.1, Pbr006156.1, Pbr019007.1, Pbr013530.1, Pbr037085.1, Pbr004739.1, Pbr033122.1, Pbr037741.1, Pbr022498.1, Pbr010772.1, Pbr009560.1, Pbr003196.1, Pbr024403.1, Pbr027735.1, Pbr006393.1,
Pbr002611.1, Pbr000064.1, Pbr040529.1, Pbr000268.1, Pbr035805.1, Pbr038803.1, Pbr018859.1, Pbr042160.2, Pbr014813.1, Pbr030243.1, Pbr029084.1, Pbr009702.1, Pbr042891.1, Pbr017864.1, Pbr020203.1, Pbr034810.1, Pbr020842.1, Pbr025955.1, Pbr025912.1, Pbr036625.1, Pbr028325.1, Pbr009942.1, Pbr032010.1, Pbr014545.1, Pbr005389.1,
Pbr000065.1, Pbr019145.1, Pbr042722.1, Pbr040723.1, Pbr001936.1, Pbr038808.1, Pbr035493.1, Pbr017383.1, Pbr008655.1, Pbr011870.1, Pbr026563.1, Pbr037888.1, Pbr029596.1, Pbr032210.1, Pbr011726.1, Pbr023337.1, Pbr031479.1, Pbr037206.1, Pbr004704.1, Pbr025102.1, Pbr011845.1, Pbr035708.1, Pbr015979.1, Pbr010573.1, Pbr032397.1,
Pbr020682.1, Pbr016542.1, Pbr009003.1, Pbr011212.1, Pbr022708.1, Pbr015153.1, Pbr023831.1, Pbr001843.1, Pbr038597.1, Pbr020646.1, Pbr013747.1, Pbr000506.1, Pbr009574.1, Pbr003130.1, Pbr032611.1, Pbr023321.1, Pbr033319.2, Pbr010510.1, Pbr023902.1, Pbr031609.1, Pbr036899.1, Pbr027503.1, Pbr011838.1, Pbr011488.1, Pbr003445.1,
Pbr018758.1, Pbr013862.1, Pbr023578.1, Pbr013681.1, Pbr015147.1, Pbr029510.1, Pbr038409.1, Pbr037018.1, Pbr041795.2, Pbr009953.1, Pbr006685.1, Pbr001730.1, Pbr000727.1, Pbr029001.1, Pbr020561.1, Pbr017579.1, Pbr019209.1, Pbr022807.1, Pbr030021.1, Pbr014728.1, Pbr016134.1, Pbr033235.1, Pbr015607.1, Pbr028836.1, Pbr009843.1,
Pbr039368.1, Pbr021678.1, Pbr014470.1, Pbr023215.1, Pbr014306.1, Pbr017212.1, Pbr009262.1, Pbr036339.1, Pbr025173.1, Pbr013246.1, Pbr027108.1, Pbr034804.1, Pbr025658.1, Pbr013835.1, Pbr005051.1, Pbr023447.1, Pbr037182.1, Pbr000531.1, Pbr028735.1, Pbr012980.1, Pbr016851.1, Pbr009463.1, Pbr012461.1, Pbr013735.1, Pbr030485.1,
Pbr022493.1, Pbr008049.2, Pbr013445.1

Targets with a motif in a conserved element (766):
Pbr000036.1 Pbr000080.1 Pbr000182.1 Pbr000226.1 Pbr000282.1 Pbr000299.1 Pbr000303.1 Pbr000319.1 Pbr000328.1 Pbr000345.1 Pbr000348.1 Pbr000349.1 Pbr000385.1 Pbr000409.1 Pbr000412.1 Pbr000413.1 Pbr000492.1 Pbr000493.1 Pbr000495.1 Pbr000500.1 Pbr000552.2 Pbr000566.1 Pbr000581.1 Pbr000607.1 Pbr000613.1
Pbr000618.1 Pbr000683.1 Pbr000729.1 Pbr000839.2 Pbr000979.1 Pbr000988.3 Pbr001085.1 Pbr001268.1 Pbr001272.1 Pbr001331.1 Pbr001332.1 Pbr001388.1 Pbr001691.1 Pbr001746.1 Pbr001866.1 Pbr001888.1 Pbr001928.1 Pbr001987.1 Pbr002013.2 Pbr002014.1 Pbr002048.1 Pbr002058.1 Pbr002201.1 Pbr002282.1 Pbr002336.1
Pbr002361.1 Pbr002389.1 Pbr002398.1 Pbr002408.1 Pbr002447.1 Pbr002484.1 Pbr002534.1 Pbr002773.1 Pbr002774.1 Pbr002845.1 Pbr002869.1 Pbr003139.1 Pbr003296.1 Pbr003350.1 Pbr003380.1 Pbr003402.1 Pbr003455.1 Pbr003457.1 Pbr003599.1 Pbr003644.1 Pbr003663.1 Pbr003669.1 Pbr003751.1 Pbr003766.1 Pbr003853.1
Pbr003953.1 Pbr004130.1 Pbr004166.1 Pbr004172.1 Pbr004324.1 Pbr004367.1 Pbr004438.1 Pbr004578.1 Pbr004610.1 Pbr004706.1 Pbr004809.1 Pbr004866.1 Pbr004885.1 Pbr004893.1 Pbr004917.1 Pbr005109.1 Pbr005130.1 Pbr005156.1 Pbr005190.1 Pbr005205.2 Pbr005245.1 Pbr005257.1 Pbr005268.1 Pbr005409.1 Pbr005450.2
Pbr005459.1 Pbr005487.1 Pbr005645.1 Pbr005652.1 Pbr005840.1 Pbr005842.1 Pbr005852.1 Pbr005853.1 Pbr005879.1 Pbr005890.1 Pbr005918.1 Pbr005947.1 Pbr006056.1 Pbr006129.1 Pbr006147.1 Pbr006313.1 Pbr006397.1 Pbr006403.1 Pbr006462.1 Pbr006474.1 Pbr006557.1 Pbr006568.1 Pbr006682.1 Pbr006715.1 Pbr006841.1
Pbr006943.1 Pbr006946.1 Pbr006967.1 Pbr007063.1 Pbr007083.1 Pbr007088.1 Pbr007132.1 Pbr007159.1 Pbr007169.1 Pbr007196.1 Pbr007215.1 Pbr007232.1 Pbr007236.1 Pbr007261.1 Pbr007265.1 Pbr007306.1 Pbr007319.1 Pbr007330.1 Pbr007355.1 Pbr007356.1 Pbr007358.1 Pbr007472.1 Pbr007577.1 Pbr007581.1 Pbr007627.1
Pbr007745.1 Pbr007747.1 Pbr007789.1 Pbr007793.1 Pbr007868.1 Pbr007878.1 Pbr007970.1 Pbr008029.1 Pbr008185.1 Pbr008200.1 Pbr008238.1 Pbr008278.1 Pbr008290.1 Pbr008331.1 Pbr008369.1 Pbr008540.1 Pbr008710.1 Pbr008740.1 Pbr008748.1 Pbr008785.1 Pbr008822.1 Pbr008828.1 Pbr008846.1 Pbr008848.1 Pbr008856.1
Pbr008959.1 Pbr009024.1 Pbr009133.2 Pbr009134.1 Pbr009158.1 Pbr009169.1 Pbr009190.1 Pbr009268.1 Pbr009310.1 Pbr009520.1 Pbr009683.1 Pbr009705.1 Pbr009722.2 Pbr009853.1 Pbr009858.1 Pbr009987.1 Pbr010030.1 Pbr010107.1 Pbr010112.1 Pbr010162.1 Pbr010212.1 Pbr010256.1 Pbr010273.1 Pbr010298.1 Pbr010315.1
Pbr010436.1 Pbr010645.1 Pbr010827.1 Pbr010910.1 Pbr010914.1 Pbr010916.1 Pbr010942.1 Pbr011056.1 Pbr011138.1 Pbr011153.1 Pbr011154.1 Pbr011195.1 Pbr011267.1 Pbr011294.1 Pbr011360.1 Pbr011379.1 Pbr011443.1 Pbr011471.1 Pbr011928.1 Pbr012016.1 Pbr012115.1 Pbr012127.1 Pbr012135.1 Pbr012158.1 Pbr012209.1
Pbr012310.1 Pbr012438.2 Pbr012525.1 Pbr012526.1 Pbr012534.1 Pbr012541.1 Pbr012553.1 Pbr012710.1 Pbr012732.1 Pbr012823.1 Pbr012834.1 Pbr012893.1 Pbr012950.1 Pbr012951.1 Pbr013212.1 Pbr013236.1 Pbr013251.1 Pbr013266.1 Pbr013285.1 Pbr013295.1 Pbr013322.1 Pbr013339.1 Pbr013386.1 Pbr013461.1 Pbr013517.1
Pbr013523.1 Pbr013534.1 Pbr013550.1 Pbr013590.1 Pbr013712.2 Pbr013901.1 Pbr013935.1 Pbr014104.1 Pbr014145.1 Pbr014150.1 Pbr014240.1 Pbr014250.1 Pbr014329.2 Pbr014474.1 Pbr014507.1 Pbr014526.1 Pbr014638.1 Pbr014710.1 Pbr014751.1 Pbr014803.1 Pbr014979.1 Pbr014996.1 Pbr015020.1 Pbr015054.1 Pbr015059.1
Pbr015073.1 Pbr015225.1 Pbr015246.1 Pbr015249.1 Pbr015275.1 Pbr015276.1 Pbr015293.1 Pbr015328.1 Pbr015332.1 Pbr015460.1 Pbr015463.1 Pbr015487.1 Pbr015549.1 Pbr015626.1 Pbr015661.1 Pbr015711.1 Pbr015746.1 Pbr015985.1 Pbr016043.1 Pbr016102.1 Pbr016113.1 Pbr016118.1 Pbr016130.1 Pbr016132.1 Pbr016178.1
Pbr016201.1 Pbr016205.1 Pbr016236.1 Pbr016460.1 Pbr016483.1 Pbr016531.1 Pbr016568.1 Pbr016607.1 Pbr016784.1 Pbr017121.2 Pbr017190.1 Pbr017195.1 Pbr017213.1 Pbr017370.1 Pbr017395.1 Pbr017424.1 Pbr017508.1 Pbr017555.1 Pbr017576.1 Pbr017619.1 Pbr017688.1 Pbr017703.1 Pbr017735.1 Pbr017813.1 Pbr017858.1
Pbr017929.1 Pbr017950.1 Pbr017979.1 Pbr018100.1 Pbr018140.1 Pbr018193.1 Pbr018194.1 Pbr018196.1 Pbr018414.1 Pbr018421.1 Pbr018425.1 Pbr018440.1 Pbr018455.1 Pbr018458.1 Pbr018488.1 Pbr018551.1 Pbr018584.1 Pbr018687.1 Pbr018813.1 Pbr018818.1 Pbr018938.1 Pbr018941.1 Pbr018943.1 Pbr018954.1 Pbr018987.1
Pbr019090.1 Pbr019111.1 Pbr019177.1 Pbr019222.1 Pbr019289.1 Pbr019303.1 Pbr019345.1 Pbr019478.1 Pbr019528.1 Pbr019639.1 Pbr019649.1 Pbr019675.1 Pbr019801.1 Pbr019823.1 Pbr019915.1 Pbr019928.1 Pbr020089.1 Pbr020113.1 Pbr020198.1 Pbr020201.1 Pbr020233.1 Pbr020238.1 Pbr020246.1 Pbr020250.1 Pbr020400.1
Pbr020470.1 Pbr020818.1 Pbr020824.1 Pbr020828.1 Pbr020863.1 Pbr020879.2 Pbr020910.1 Pbr020926.1 Pbr021105.1 Pbr021118.1 Pbr021270.1 Pbr021431.1 Pbr021440.1 Pbr021446.1 Pbr021460.1 Pbr021643.1 Pbr021865.1 Pbr021914.1 Pbr022077.1 Pbr022085.1 Pbr022122.1 Pbr022166.2 Pbr022222.1 Pbr022296.1 Pbr022347.2
Pbr022371.1 Pbr022408.1 Pbr022495.1 Pbr022727.1 Pbr022736.1 Pbr022789.1 Pbr022843.1 Pbr022849.1 Pbr022918.2 Pbr022953.1 Pbr023072.1 Pbr023221.1 Pbr023348.1 Pbr023359.1 Pbr023399.1 Pbr023534.1 Pbr023639.1 Pbr023849.1 Pbr023914.1 Pbr023923.1 Pbr023930.1 Pbr023943.1 Pbr023960.1 Pbr024190.1 Pbr024214.1
Pbr024319.1 Pbr024365.1 Pbr024390.1 Pbr024451.1 Pbr024482.1 Pbr024493.1 Pbr024637.1 Pbr024709.4 Pbr024734.1 Pbr024753.1 Pbr024942.1 Pbr025176.1 Pbr025271.1 Pbr025285.1 Pbr025308.1 Pbr025417.1 Pbr025432.1 Pbr025490.1 Pbr025751.1 Pbr025779.1 Pbr025792.1 Pbr025896.1 Pbr025897.1 Pbr026051.1 Pbr026170.1
Pbr026240.1 Pbr026329.1 Pbr026349.1 Pbr026362.1 Pbr026378.1 Pbr026402.2 Pbr026451.1 Pbr026465.1 Pbr026526.1 Pbr026562.3 Pbr026580.1 Pbr026623.1 Pbr026670.1 Pbr026722.1 Pbr026763.1 Pbr026854.1 Pbr026946.1 Pbr027029.1 Pbr027045.1 Pbr027110.1 Pbr027206.1 Pbr027218.1 Pbr027300.1 Pbr027418.1 Pbr027487.1
Pbr027623.1 Pbr027696.1 Pbr027775.1 Pbr027857.1 Pbr027872.1 Pbr028009.1 Pbr028021.1 Pbr028074.1 Pbr028076.1 Pbr028141.1 Pbr028190.1 Pbr028217.1 Pbr028221.1 Pbr028306.2 Pbr028328.1 Pbr028360.1 Pbr028398.1 Pbr028467.1 Pbr028510.1 Pbr028707.1 Pbr028749.1 Pbr028781.1 Pbr028790.1 Pbr028830.1 Pbr028837.1
Pbr028842.1 Pbr028857.1 Pbr028906.1 Pbr028908.1 Pbr028932.1 Pbr028946.1 Pbr028980.1 Pbr028990.2 Pbr029008.1 Pbr029068.1 Pbr029132.1 Pbr029140.1 Pbr029239.1 Pbr029266.1 Pbr029442.1 Pbr029452.2 Pbr029523.1 Pbr029749.1 Pbr029865.1 Pbr029923.1 Pbr030006.1 Pbr030043.1 Pbr030046.1 Pbr030111.1 Pbr030141.1
Pbr030202.1 Pbr030330.2 Pbr030410.1 Pbr030428.1 Pbr030430.1 Pbr030479.1 Pbr030632.1 Pbr030754.1 Pbr030764.1 Pbr030819.1 Pbr030868.1 Pbr030869.1 Pbr031156.1 Pbr031162.1 Pbr031181.1 Pbr031198.1 Pbr031234.1 Pbr031290.1 Pbr031376.1 Pbr031410.1 Pbr031462.1 Pbr031518.2 Pbr031551.1 Pbr031607.1 Pbr031691.1
Pbr031744.1 Pbr031899.1 Pbr031940.1 Pbr032079.1 Pbr032081.1 Pbr032124.1 Pbr032216.1 Pbr032354.1 Pbr032366.1 Pbr032369.1 Pbr032375.1 Pbr032381.1 Pbr032384.1 Pbr032405.1 Pbr032486.1 Pbr032502.1 Pbr032635.1 Pbr032700.1 Pbr032702.1 Pbr032716.1 Pbr032730.1 Pbr032766.2 Pbr032786.1 Pbr032846.1 Pbr032916.1
Pbr032946.1 Pbr032961.1 Pbr033038.1 Pbr033056.1 Pbr033074.1 Pbr033113.1 Pbr033146.1 Pbr033294.1 Pbr033302.2 Pbr033339.1 Pbr033403.1 Pbr033613.1 Pbr033653.1 Pbr033694.1 Pbr033970.1 Pbr034010.1 Pbr034024.1 Pbr034068.1 Pbr034181.1 Pbr034241.1 Pbr034273.1 Pbr034317.1 Pbr034332.1 Pbr034525.1 Pbr034664.1
Pbr034699.1 Pbr034750.1 Pbr034766.1 Pbr034847.1 Pbr034951.1 Pbr034952.1 Pbr035026.1 Pbr035111.1 Pbr035159.3 Pbr035164.1 Pbr035354.1 Pbr035370.1 Pbr035462.1 Pbr035576.1 Pbr035659.1 Pbr035677.1 Pbr035713.1 Pbr035756.1 Pbr035758.1 Pbr035765.1 Pbr035774.1 Pbr035798.1 Pbr035814.1 Pbr035827.1 Pbr036084.1
Pbr036186.1 Pbr036239.1 Pbr036346.1 Pbr036370.1 Pbr036438.1 Pbr036629.1 Pbr036641.1 Pbr036727.1 Pbr036735.1 Pbr036822.2 Pbr036823.1 Pbr036965.1 Pbr037024.1 Pbr037052.1 Pbr037084.1 Pbr037127.1 Pbr037160.1 Pbr037164.1 Pbr037176.1 Pbr037185.1 Pbr037193.1 Pbr037196.1 Pbr037211.1 Pbr037328.1 Pbr037333.1
Pbr037346.1 Pbr037421.1 Pbr037422.1 Pbr037427.1 Pbr037430.1 Pbr037445.1 Pbr037456.1 Pbr037466.1 Pbr037487.1 Pbr037488.1 Pbr037760.1 Pbr037773.1 Pbr037804.1 Pbr037904.1 Pbr038142.1 Pbr038227.1 Pbr038230.1 Pbr038238.1 Pbr038322.1 Pbr038364.1 Pbr038608.1 Pbr038634.1 Pbr038675.1 Pbr038687.1 Pbr038702.1
Pbr038717.1 Pbr038802.1 Pbr038864.1 Pbr039046.1 Pbr039067.1 Pbr039078.1 Pbr039084.1 Pbr039109.1 Pbr039143.1 Pbr039149.1 Pbr039302.1 Pbr039372.1 Pbr039400.1 Pbr039622.1 Pbr039643.1 Pbr039671.1 Pbr039782.1 Pbr039787.1 Pbr039856.3 Pbr039864.1 Pbr039960.2 Pbr039979.1 Pbr040025.1 Pbr040062.2 Pbr040063.1
Pbr040073.1 Pbr040083.1 Pbr040090.1 Pbr040321.1 Pbr040376.1 Pbr040392.1 Pbr040425.1 Pbr040433.1 Pbr040684.1 Pbr040702.1 Pbr040721.1 Pbr040728.1 Pbr040749.1 Pbr040773.1 Pbr040794.1 Pbr040804.1 Pbr040861.1 Pbr040923.1 Pbr041060.1 Pbr041079.1 Pbr041160.1 Pbr041191.1 Pbr041213.1 Pbr041224.1 Pbr041256.2
Pbr041275.2 Pbr041295.1 Pbr041328.1 Pbr041333.1 Pbr041359.1 Pbr041505.1 Pbr041555.1 Pbr041574.1 Pbr041637.1 Pbr041674.1 Pbr041715.1 Pbr041752.1 Pbr041839.1 Pbr041841.1 Pbr042022.1 Pbr042028.1 Pbr042102.1 Pbr042109.1 Pbr042138.1 Pbr042198.1 Pbr042226.1 Pbr042252.1 Pbr042338.1 Pbr042406.1 Pbr042467.1
Pbr042484.1 Pbr042486.1 Pbr042502.1 Pbr042637.1 Pbr042681.1 Pbr042698.1 Pbr042767.1 Pbr042782.1 Pbr042804.1 Pbr042838.1 Pbr042873.1 Pbr042879.1 Pbr042880.1 Pbr042895.1 Pbr042899.1 Pbr042914.1

Regulon: Pbr012167.1 targets
